L-histidine biosynthesis in Paenibacillus antarcticus

Class: Amino-acid biosynthesis. Proteins placed by automatic annotation (unreviewed entries).

Sub-pathway: L-histidine from 5-phospho-alpha-D-ribose 1-diphosphate
Step 1 of 9: ATP phosphoribosyltransferase (EC 2.4.2.17). Genes: hisG (PBAT_04325, A0A168QJ35), PBAT_03730 (A0A168QNK2)
  1-(5-phospho-beta-D-ribosyl)-ATP + diphosphate = 5-phospho-alpha-D-ribose 1-diphosphate + ATP [RHEA:18473]
Step 3 of 9: phosphoribosyl-AMP cyclohydrolase (EC 3.5.4.19); phosphoribosyl-ATP diphosphatase (EC 3.6.1.31). Genes: hisI (PBAT_04295, A0A168QIY3)
  1-(5-phospho-beta-D-ribosyl)-5'-AMP + H2O = 1-(5-phospho-beta-D-ribosyl)-5-[(5-phospho-beta-D-ribosylamino)methylideneamino]imidazole-4-carboxamide [RHEA:20049]
  1-(5-phospho-beta-D-ribosyl)-ATP + H2O = 1-(5-phospho-beta-D-ribosyl)-5'-AMP + diphosphate + H(+) [RHEA:22828]
Step 4 of 9: 1-(5-phosphoribosyl)-5-[(5-phosphoribosylamino)methylideneamino]imidazole-4-carboxamide isomerase (EC 5.3.1.16). Genes: hisA (PBAT_04305, A0A168QIZ5)
  1-(5-phospho-beta-D-ribosyl)-5-[(5-phospho-beta-D-ribosylamino)methylideneamino]imidazole-4-carboxamide = 5-[(5-phospho-1-deoxy-D-ribulos-1-ylimino)methylamino]-1-(5-phospho-beta-D-ribosyl)imidazole-4-carboxamide [RHEA:15469]
Step 5 of 9: imidazole glycerol-phosphate synthase (EC 4.3.2.10). Genes: hisF (PBAT_04300, A0A162MEP3)
  5-[(5-phospho-1-deoxy-D-ribulos-1-ylimino)methylamino]-1-(5-phospho-beta-D-ribosyl)imidazole-4-carboxamide + L-glutamine = D-erythro-1-(imidazol-4-yl)glycerol 3-phosphate + 5-amino-1-(5-phospho-beta-D-ribosyl)imidazole-4-carboxamide + L-glutamate + H(+) [RHEA:24793]
Step 5 of 9: imidazole glycerol-phosphate synthase (EC 4.3.2.10); glutaminase (EC 3.5.1.2). Genes: hisH (PBAT_04310, A0A168QJ08)
  5-[(5-phospho-1-deoxy-D-ribulos-1-ylimino)methylamino]-1-(5-phospho-beta-D-ribosyl)imidazole-4-carboxamide + L-glutamine = D-erythro-1-(imidazol-4-yl)glycerol 3-phosphate + 5-amino-1-(5-phospho-beta-D-ribosyl)imidazole-4-carboxamide + L-glutamate + H(+) [RHEA:24793]
  L-glutamine + H2O = L-glutamate + NH4(+) [RHEA:15889]
Step 6 of 9: imidazoleglycerol-phosphate dehydratase (EC 4.2.1.19). Genes: hisB (PBAT_04315, A0A162QEK0)
  D-erythro-1-(imidazol-4-yl)glycerol 3-phosphate = 3-(imidazol-4-yl)-2-oxopropyl phosphate + H2O [RHEA:11040]
Step 7 of 9: histidinol-phosphate transaminase (EC 2.6.1.9). Genes: hisC (PBAT_09590, A0A162MBW0)
  L-histidinol phosphate + 2-oxoglutarate = 3-(imidazol-4-yl)-2-oxopropyl phosphate + L-glutamate [RHEA:23744]
Step 8 of 9: histidinol-phosphatase (EC 3.1.3.15). Genes: PBAT_01935 (A0A162MGF8), PBAT_04290 (A0A168QIX0), PBAT_00455 (A0A168QSI1)
  L-histidinol phosphate + H2O = L-histidinol + phosphate [RHEA:14465]
Step 9 of 9: histidinol dehydrogenase (EC 1.1.1.23). Genes: hisD (PBAT_04320, A0A168QJ24)
  L-histidinol + 2 NAD(+) + H2O = L-histidine + 2 NADH + 3 H(+) [RHEA:20641]

Not placed at a step:
Other members. Genes: hisZ (PBAT_04330, A0A162QEI3)
